Alanine, aspartate and glutamate metabolism in Sutterella megalosphaeroides
Subsystem of 2259134.3 (emmamglass/PATHGENN), a genome-scale metabolic model of Sutterella megalosphaeroides. It holds 14 reactions and 19 genes.
The model file names no subsystems; reactions are grouped by the subsystem or pathway that their identifiers have in BiGG, VMH, KEGG or MetaCyc, so a group may be only a fragment of its pathway.
Identifiers like sutt:SUTMEG_06220 are KEGG genes, often of other species, which seem to stand in for this genome's matching genes.

- L-Asparagine + H2O → NH3 + L-Aspartate in the cytosol. ASNN (EC 3.5.1.1, 3.5.1.38), encoded by sutt:SUTMEG_06220 or slau:SLA_1544 or sutt:SUTMEG_08750 or sutt:SUTMEG_11690.
- L-Aspartate ⇌ D-Aspartate in the cytosol. Aspartate Racemase (EC 5.1.1.13), encoded by sutt:SUTMEG_04940 or sutt:SUTMEG_13280.
- ATP + L-Aspartate + Citrulline → PPi + AMP + 2 H+ + L-Argininosuccinate in the cytosol. ARGSS (EC 6.3.4.5), encoded by sutt:SUTMEG_06230.
- L-Argininosuccinate ⇌ L-Arginine + Fumarate in the cytosol. 2-(Nomega-L-arginino)succinate arginine-lyase (fumarate-forming) (EC 4.3.2.1), encoded by sutt:SUTMEG_05600 or sutt:SUTMEG_05040 or sutt:SUTMEG_06720.
- L-Aspartate ⇌ NH3 + Fumarate in the cytosol. L-Aspartate ammonia-lyase (EC 3.5.1.38, 4.3.1.1), encoded by sutt:SUTMEG_18960.
- 2-Oxosuccinamate + H2O ⇌ NH3 + Oxaloacetate in the cytosol. 2-Oxosuccinamate amidohydrolase (EC 3.5.1.-, 3.5.1.3), encoded by hgn:E6W36_08880.
- 2-Oxoglutaramate + H2O ⇌ NH3 + 2-Oxoglutarate in the cytosol. 2-Oxoglutaramate amidohydrolase (EC 3.5.1.-, 3.5.1.111, 3.5.1.3), encoded by hgn:E6W36_08880.
- NADP + 2 L-Glutamate ⇌ NADPH + 2-Oxoglutarate + L-Glutamine + H+ in the cytosol. GOGAT (EC 1.4.1.13), encoded by sutt:SUTMEG_07630.
- H2O + NADP + L-Glutamate ⇌ NADPH + NH3 + 2-Oxoglutarate + H+ in the cytosol. Glutamate Dehydrogenase 2 (EC 1.4.1.3, 1.4.1.4), encoded by sutt:SUTMEG_07630.
- H2O + L-Glutamine → NH3 + L-Glutamate in the cytosol. GLUN (EC 3.5.1.2, 3.5.1.38, 6.3.5.4), encoded by sutt:SUTMEG_12390 or sutt:SUTMEG_12380 or haxi:HAALTHF_04080n.
- ATP + NH3 + L-Glutamate → ADP + Phosphate + L-Glutamine + H+ in the cytosol. Glutamate-Ammonia Ligase (EC 6.3.1.2), encoded by sutk:FG381_09795.
- L-Glutamine + D-fructose-6-phosphate ⇌ L-Glutamate + D-Glucosamine phosphate in the cytosol. Glucosamine--Fructose-6-Phosphate Aminotransferase (Isomerizing) (EC 2.6.1.16), encoded by sutt:SUTMEG_02320.
- 1-Pyrroline-5-carboxylate + 2 H2O + NAD ⇌ NADH + L-Glutamate + H+ in the cytosol. (S)-1-Pyrroline-5-Carboxylate:Nad+ Oxidoreductase (EC 1.5.1.12), no gene assigned.
- H2O + NAD + L-Alanine ⇌ NADH + NH3 + Pyruvate + H+ in the cytosol. L-Alanine:NAD+ oxidoreductase (deaminating) (EC 1.4.1.1), encoded by avc:NCTC10951_01568.